NAD(+) biosynthesis in Marinihelvus fidelis

Class: Cofactor biosynthesis. Proteins placed by automatic annotation (unreviewed entries).

Sub-pathway: quinolinate from L-kynurenine
Step 2 of 3: kynureninase (EC 3.7.1.3). Genes: kynU (F3N42_12870, A0A5N0T6R6)
  L-kynurenine + H2O = anthranilate + L-alanine + H(+) [RHEA:16813]
  3-hydroxy-L-kynurenine + H2O = 3-hydroxyanthranilate + L-alanine + H(+) [RHEA:25143]
Step 3 of 3: 3-hydroxyanthranilate 3,4-dioxygenase (EC 1.13.11.6). Genes: nbaC (F3N42_06815, A0A5N0TAV0)
  3-hydroxyanthranilate + O2 = (2Z,4Z)-2-amino-3-carboxymuconate 6-semialdehyde [RHEA:17953]

Sub-pathway: nicotinate D-ribonucleotide from quinolinate
Step 1 of 1: nicotinate-nucleotide diphosphorylase (carboxylating) (EC 2.4.2.19). Genes: nadC (F3N42_04615, A0A5N0TCN2)
  nicotinate beta-D-ribonucleotide + CO2 + diphosphate = quinolinate + 5-phospho-alpha-D-ribose 1-diphosphate + 2 H(+) [RHEA:12733]

Sub-pathway: deamido-NAD(+) from nicotinate D-ribonucleotide
Step 1 of 1: nicotinate-nucleotide adenylyltransferase (EC 2.7.7.18). Genes: nadD (F3N42_12940, A0A5N0T641)
  nicotinate beta-D-ribonucleotide + ATP + H(+) = deamido-NAD(+) + diphosphate [RHEA:22860]

Sub-pathway: NAD(+) from deamido-NAD(+) (L-Gln route)
Step 1 of 1: NAD(+) synthase (glutamine-hydrolyzing) (EC 6.3.5.1). Genes: nadE (F3N42_14005, A0A5N0T9B0)
  deamido-NAD(+) + L-glutamine + ATP + H2O = L-glutamate + AMP + diphosphate + NAD(+) + H(+) [RHEA:24384]
